Organism: Mumia zhuanghuii. Proteins placed by automatic annotation (unreviewed entries).

Member: phosphatidylglycerol--prolipoprotein diacylglyceryl transferase (EC 2.5.1.145). Genes: lgt (FHE65_24800, A0A5C4MD73), lgt (FE697_007480, A0A5Q6RZQ0)
  L-cysteinyl-[prolipoprotein] + a 1,2-diacyl-sn-glycero-3-phospho-(1'-sn-glycerol) = an S-1,2-diacyl-sn-glyceryl-L-cysteinyl-[prolipoprotein] + sn-glycerol 1-phosphate + H(+) [RHEA:56712]

Pathway: lipoprotein biosynthesis (diacylglyceryl transfer) (protein modification) in Mumia zhuanghuii.
